Heme biosynthesis in Naasia aerilata NBRC 108725

Genome GCF_030296595.1 (Actinomycetota); 6 of 14 orthologous groups present.

- GlnS, Glutamyl-tRNA synthetase (COG0008; EC 6.1.1.17): QUE51_RS09810 (WP_286276217.1, 498 aa)
  tRNA(Glu) + L-glutamate + ATP = L-glutamyl-tRNA(Glu) + AMP + diphosphate
- HemA, Glutamyl-tRNA reductase (COG0373; EC 1.2.1.70): QUE51_RS06435 (WP_286278748.1, 426 aa)
  (S)-4-amino-5-oxopentanoate + tRNA(Glu) + NADP(+) = L-glutamyl-tRNA(Glu) + NADPH + H(+)
- HemB, Delta-aminolevulinic acid dehydratase (porphobilinogen synthase) (COG0113; EC 4.2.1.24): QUE51_RS06485 (WP_286278754.1, 325 aa)
  2 5-aminolevulinate = porphobilinogen + 2 H2O + H(+)
- HemD, Uroporphyrinogen-III synthase (COG1587; EC 4.2.1.75): QUE51_RS06480 (WP_286279287.1, 251 aa)
  hydroxymethylbilane = uroporphyrinogen III + H2O
- HemY, Protoporphyrinogen IX oxidase (COG1232; EC 1.3.3.4): QUE51_RS06445 (WP_286278749.1, 428 aa)
  protoporphyrinogen IX + 3 O2 = protoporphyrin IX + 3 H2O2
- HemH, Protoheme ferro-lyase (ferrochelatase) (COG0276; EC 4.99.1.1): QUE51_RS06470 (WP_286278753.1, 387 aa)
Not found in this genome: HemL (COG0001), HemC (COG0181), HemE (COG0407), HemF (COG0408), HemN (COG0635), FldA (COG0716), HemJ (COG1981), CysG2 (COG1648)
